Glycolysis / Gluconeogenesis in Schaalia turicensis
Subsystem of 131111.13 (emmamglass/Bacterial_Pathogens_GENRE_Database), a genome-scale metabolic model of Schaalia turicensis. It holds 29 reactions and 34 genes.
The model file names no subsystems; reactions are grouped by the subsystem or pathway that their identifiers have in BiGG, VMH, KEGG or MetaCyc, so a group may be only a fragment of its pathway.
The model names genes by KEGG entries, such as soo:FBF35_05500. These are probably homologs, not this organism's own genes.

1. 3-PGK (rxn38257_c), EC 2.7.2.3
   3-Phosphoglycerate + ATP <-> 1,3-Bisphospho-D-glycerate + ADP  (cytosol)
   Genes: soo:FBF35_05500

2. 3-phosphoglyceraldehyde dehydrogenase (rxn38113_c), EC 1.2.1.12, 1.2.1.59
   NAD + Phosphate + Glyceraldehyde3-phosphate <-> NADH + H+ + 1,3-Bisphospho-D-glycerate  (cytosol)
   Genes: actp:B6G06_04710

3. 2-Phospho-D-glycerate 2,3-phosphomutase (rxn35234_c), EC 5.4.2.1, 5.4.2.11, 5.4.2.12
   3-Phosphoglycerate <-> 2-Phospho-D-glycerate  (cytosol)
   Genes: msc:BN69_2031 or air:NCTC12972_02125 or bbp:BBPR_1088 or dpu:SU48_08770

4. 14-3-2-protein (rxn37953_c), EC 4.2.1.11
   2-Phospho-D-glycerate <-> H2O + Phosphoenolpyruvate  (cytosol)
   Genes: amy:ADJ76_01050

5. Gtp:Oxaloacetate Carboxy-Lyase (Adding Gtp;Phosphoenolpyruvate-Forming) (rxn00305_c), EC 4.1.1.32
   Oxaloacetate + GTP <-> CO2 + GDP + Phosphoenolpyruvate  (cytosol)
   Genes: amy:ADJ76_08670 or arca:HC352_02635

6. ATP:pyruvate 2-O-phosphotransferase (rxn35242_c), EC 2.7.1.40
   ADP + Phosphoenolpyruvate + H+ <-> ATP + Pyruvate  (cytosol)
   Genes: soo:FBF35_05625

7. pyruvate dehydrogenase E1 component alpha subunit (rxn31361_c), EC 1.2.4.1, 2.2.1.6, 4.1.1.1
   Pyruvate + TPP + H+ -> 2-Hydroxyethyl-ThPP + CO2  (cytosol)
   Genes: soo:FBF35_04795 or soo:FBF35_06850 or soo:FBF35_06855

8. 2-(alpha-Hydroxyethyl)thiamine diphosphate:lipoamide (rxn34254_c), EC 1.2.4.1
   Lipoamide + 2-Hydroxyethyl-ThPP <-> TPP + S-Acetyldihydrolipoamide  (cytosol)
   Genes: soo:FBF35_04795

9. DIHYDLIPACETRANS-RXN (rxn38077_c), EC 2.3.1.12
   Acetyl-CoA + Dihydrolipoamide <-> CoA + S-Acetyldihydrolipoamide  (cytosol)
   Genes: soo:FBF35_02255

10. pyruvate synthase (rxn35453_c), EC 1.2.7.-, 1.2.7.1
   CoA + Pyruvate + 2 Oxidizedferredoxin <-> CO2 + Acetyl-CoA + H+ + 2 Reducedferredoxin  (cytosol)
   Genes: air:NCTC12972_00898 or air:NCTC12972_00900 or air:NCTC12972_00899

11. (S)-Lactate:NAD+ oxidoreductase (rxn34240_c), EC 1.1.1.27
   L-Lactate + NAD <-> NADH + Pyruvate + H+  (cytosol)
   Genes: soo:FBF35_06645

12. ALCOHOL-DEHYDROG-RXN (rxn38034_c), EC 1.1.1.1, 1.1.1.71
   Ethanol + NAD <-> Acetaldehyde + NADH + H+  (cytosol)
   Genes: mdx:BTO20_12475

13. Phosphoglucomutase (rxn33867_c), EC 5.4.2.2, 5.4.2.5
   Glucose-1-phosphate <-> D-glucose-6-phosphate  (cytosol)
   Genes: salx:SALLE_v1c03860 or soo:FBF35_09725

14. Glucose-6-Phosphate Isomerase (rxn34220_c), EC 5.1.3.15, 5.3.1.9
   D-glucose-6-phosphate <-> beta-D-Glucose 6-phosphate  (cytosol)
   Genes: vei:Veis_4222 or soo:FBF35_08275

15. Glucokinase (rxn33404_c), EC 2.7.1.1, 2.7.1.2
   beta-D-Glucose + ATP <-> beta-D-Glucose 6-phosphate + ADP + H+  (cytosol)
   Genes: dca:Desca_2521 or atm:ANT_13270

16. Glucose-6-Phosphate Isomerase (rxn33486_c), EC 5.3.1.9
   beta-D-Glucose 6-phosphate <-> D-fructose-6-phosphate  (cytosol)
   Genes: vei:Veis_4222 or soo:FBF35_08275

17. ATP:alpha-D-glucose 6-phosphotransferase (rxn38359_c), EC 2.7.1.1, 2.7.1.2
   ATP + ALPHA-D-GLUCOSE <-> 6-O-phosphonato-alpha-D-glucopyranose + ADP + H+  (cytosol)
   Genes: dca:Desca_2521 or atm:ANT_13270

18. Protein-N(pai)-phosphohistidine:sugar N(pai)-phosphotransferase (rxn15363_c), EC 2.7.1.69
   Protein N-pros-phosphohistidine + ALPHA-D-GLUCOSE <-> Protein histidine + 6-O-phosphonato-alpha-D-glucopyranose  (cytosol)
   Genes: amq:AMETH_4166

19. Protein-N(pai)-phosphohistidine:sugar N(pai)-phosphotransferase (rxn06678_c), EC 2.7.1.69
   Salicin + Protein N-pros-phosphohistidine <-> Salicin-6P + Protein histidine  (cytosol)
   Genes: amq:AMETH_4166

20. Protein-N(pai)-phosphohistidine:sugar N(pai)-phosphotransferase (rxn06860_c), EC 2.7.1.69
   Ursin + Protein N-pros-phosphohistidine <-> Arbutin-6P + Protein histidine  (cytosol)
   Genes: amq:AMETH_4166

21. RXN-6182 (rxn38399_c), EC 5.3.1.9
   6-O-phosphonato-alpha-D-glucopyranose <-> 6-O-phosphonato-beta-D-fructofuranose  (cytosol)
   Genes: vei:Veis_4222 or soo:FBF35_08275

22. 6-phosphofructokinase (rxn38004_c), EC 2.7.1.11
   6-O-phosphonato-beta-D-fructofuranose + ATP <-> 1,6-di-O-phosphonato-beta-D-fructofuranose + ADP + H+  (cytosol)
   Genes: soo:FBF35_08280

23. 1,6-Diphosphofructose aldolase (rxn38097_c), EC 4.1.2.13
   1,6-di-O-phosphonato-beta-D-fructofuranose <-> Glycerone-phosphate + Glyceraldehyde3-phosphate  (cytosol)
   Genes: actt:DDD63_10415

24. Triosephosphate Isomerase (rxn33035_c), EC 5.3.1.1
   Glyceraldehyde3-phosphate <-> Glycerone-phosphate  (cytosol)
   Genes: air:NCTC12972_00877

25. Itp:Oxaloacetate Carboxy-Lyase (Adding Itp; Phosphoenolpyruvate-Forming) (rxn00519_c), EC 4.1.1.32
   Oxaloacetate + ITP -> CO2 + Phosphoenolpyruvate + IDP  (cytosol)
   Genes: amy:ADJ76_08670 or arca:HC352_02635

26. Polyphosphate:D-glucose 6-phosphotransferase (rxn15314_c), EC 2.7.1.63
   ALPHA-D-GLUCOSE -> 6-O-phosphonato-alpha-D-glucopyranose  (cytosol)
   Genes: ahw:NCTC11636_00150 or amy:ADJ76_00485

27. Enzyme N6-(Dihydrolipoyl)Lysine:Nad+ Oxidoreductase; Dihydrolipoyl Dehydrogenase (rxn31329_c), EC 1.8.1.4
   NAD + Dihydrolipoamide-E <-> Enzyme N6-(lipoyl)lysine + NADH + H+  (cytosol)
   Genes: soo:FBF35_02260 or soo:FBF35_05065

28. Aldose 1-epimerase (rxn34185_c), EC 5.1.3.3
   D-Glucose <-> beta-D-Glucose  (cytosol)
   Genes: soo:FBF35_04045

29. Polyphosphate:D-glucose 6-phosphotransferase (rxn06120_c), EC 2.7.1.63
   beta-D-Glucose -> beta-D-Glucose 6-phosphate  (cytosol)
   Genes: ahw:NCTC11636_00150 or amy:ADJ76_00485